Pathway: Peptidoglycan biosynthesis - Streptomyces tanashiensis
KEGG pathway staa00550
Organism: Streptomyces tanashiensis (Prokaryotes > Bacteria > Actinomycetota > Streptomyces)
Projected from a reference pathway through KEGG orthologs, so not all of it need apply to this organism.
Class: Metabolism > Glycan biosynthesis and metabolism

Peptidoglycan is a macromolecule made of long aminosugar strands cross-linked by short peptides. It forms the cell wall in bacteria surrounding the cytoplasmic membrane. The glycan strands are typically comprised of repeating N-acetylglucosamine (GlcNAc) and N-acetylmuramic acid (MurNAc) disaccharides. Each MurNAc is linked to a peptide of three to five amino acid residues. Disaccharide subunits are first assembled on the cytoplasmic side of the bacterial membrane on a polyisoprenoid anchor (lipid I and II). Polymerization of disaccharide subunits by transglycosylases and cross-linking of glycan strands by transpeptidases occur on the other side of the membrane. Bacterial cell wall biosynthesis inhibitors form a major class of antibiotics.

Reactions:
- UDP-N-acetyl-alpha-D-glucosamine => UDP-N-acetyl-3-(1-carboxyvinyl)-D-glucosamine. Phosphoenolpyruvate + UDP-N-acetyl-alpha-D-glucosamine <=> UDP-N-acetyl-3-(1-carboxyvinyl)-D-glucosamine + Orthophosphate (R00660, EC 2.5.1.7). Catalysed by UDP-N-acetylglucosamine 1-carboxyvinyltransferase: murA (LDH80_24735), LDH80_10210.
- UDP-N-acetyl-3-(1-carboxyvinyl)-D-glucosamine => UDP-N-acetylmuramate. UDP-N-acetylmuramate + NAD+ <=> UDP-N-acetyl-3-(1-carboxyvinyl)-D-glucosamine + NADH + H+ (R03191, EC 1.3.1.98). Catalysed by UDP-N-acetylmuramate dehydrogenase: LDH80_16900.
- UDP-N-acetylmuramate => UDP-N-acetylmuramoyl-L-alanine. ATP + UDP-N-acetylmuramate + L-Alanine <=> ADP + Orthophosphate + UDP-N-acetylmuramoyl-L-alanine (R03193, EC 6.3.2.8). Catalysed by UDP-N-acetylmuramate--alanine ligase: murC (LDH80_10010).
- UDP-N-acetylmuramoyl-L-alanine => UDP-N-acetylmuramoyl-L-alanyl-D-glutamate. ATP + UDP-N-acetylmuramoyl-L-alanine + D-Glutamate <=> ADP + Orthophosphate + UDP-N-acetylmuramoyl-L-alanyl-D-glutamate (R02783, EC 6.3.2.9). Catalysed by UDP-N-acetylmuramoylalanine--D-glutamate ligase: murD (LDH80_28825).
- UDP-N-acetylmuramoyl-L-alanyl-gamma-D-glutamyl-L-lysine + D-Alanyl-D-alanine => UDPMurNAc(oyl-L-Ala-D-gamma-Glu-L-Lys-D-Ala-D-Ala). ATP + UDP-N-acetylmuramoyl-L-alanyl-gamma-D-glutamyl-L-lysine + D-Alanyl-D-alanine <=> ADP + Orthophosphate + UDPMurNAc(oyl-L-Ala-D-gamma-Glu-L-Lys-D-Ala-D-Ala) (R04573, EC 6.3.2.10). Catalysed by UDP-N-acetylmuramoyl-tripeptide--D-alanyl-D-alanine ligase: murF (LDH80_28815).
- UDPMurNAc(oyl-L-Ala-D-gamma-Glu-L-Lys-D-Ala-D-Ala) + di-trans,poly-cis-Undecaprenyl phosphate => MurAc(oyl-L-Ala-D-gamma-Glu-L-Lys-D-Ala-D-Ala)-diphospho-undecaprenol. UDPMurNAc(oyl-L-Ala-D-gamma-Glu-L-Lys-D-Ala-D-Ala) + di-trans,poly-cis-Undecaprenyl phosphate <=> UMP + MurAc(oyl-L-Ala-D-gamma-Glu-L-Lys-D-Ala-D-Ala)-diphospho-undecaprenol (R05629, EC 2.7.8.13). Catalysed by phospho-N-acetylmuramoyl-pentapeptide-transferase: mraY (LDH80_28820).
- MurAc(oyl-L-Ala-D-gamma-Glu-L-Lys-D-Ala-D-Ala)-diphospho-undecaprenol => Undecaprenyl-diphospho-N-acetylmuramoyl-(N-acetylglucosamine)-L-alanyl-gamma-D-glutamyl-L-lysyl-D-alanyl-D-alanine. MurAc(oyl-L-Ala-D-gamma-Glu-L-Lys-D-Ala-D-Ala)-diphospho-undecaprenol + UDP-N-acetyl-alpha-D-glucosamine <=> Undecaprenyl-diphospho-N-acetylmuramoyl-(N-acetylglucosamine)-L-alanyl-gamma-D-glutamyl-L-lysyl-D-alanyl-D-alanine + UDP (R05662, EC 2.4.1.227). Catalysed by UDP-N-acetylglucosamine--N-acetylmuramyl-(pentapeptide) pyrophosphoryl-undecaprenol N-acetylglucosamine transferase: murG (LDH80_28835).
- Undecaprenyl-diphospho-N-acetylmuramoyl-(N-acetylglucosamine)-L-alanyl-gamma-D-glutamyl-L-lysyl-D-alanyl-D-alanine => Undecaprenyl-diphospho-N-acetylmuramoyl-(N-acetylglucosamine)-L-alanyl-D-isoglutaminyl-L-lysyl-D-alanyl-D-alanine. ATP + Undecaprenyl-diphospho-N-acetylmuramoyl-(N-acetylglucosamine)-L-alanyl-gamma-D-glutamyl-L-lysyl-D-alanyl-D-alanine + Ammonia <=> ADP + Orthophosphate + Undecaprenyl-diphospho-N-acetylmuramoyl-(N-acetylglucosamine)-L-alanyl-D-isoglutaminyl-L-lysyl-D-alanyl-D-alanine (R05030, EC 6.3.5.13). Catalysed by lipid II isoglutaminyl synthase (glutamine-hydrolysing): LDH80_33410; lipid II isoglutaminyl synthase (glutamine-hydrolysing): LDH80_33415.
- UDP-N-acetylmuramoyl-L-alanyl-D-glutamate => UDP-N-acetylmuramoyl-L-alanyl-gamma-D-glutamyl-meso-2,6-diaminopimelate. ATP + UDP-N-acetylmuramoyl-L-alanyl-D-glutamate + meso-2,6-Diaminoheptanedioate <=> ADP + Orthophosphate + UDP-N-acetylmuramoyl-L-alanyl-gamma-D-glutamyl-meso-2,6-diaminopimelate (R02788, EC 6.3.2.13). Catalysed by UDP-N-acetylmuramoyl-L-alanyl-D-glutamate--2,6-diaminopimelate ligase: LDH80_28810.
- UDP-N-acetylmuramoyl-L-alanyl-gamma-D-glutamyl-meso-2,6-diaminopimelate + D-Alanyl-D-alanine => UDP-N-acetylmuramoyl-L-alanyl-D-glutamyl-6-carboxy-L-lysyl-D-alanyl-D-alanine. ATP + UDP-N-acetylmuramoyl-L-alanyl-gamma-D-glutamyl-meso-2,6-diaminopimelate + D-Alanyl-D-alanine <=> ADP + Orthophosphate + UDP-N-acetylmuramoyl-L-alanyl-D-glutamyl-6-carboxy-L-lysyl-D-alanyl-D-alanine (R04617, EC 6.3.2.10). Catalysed by UDP-N-acetylmuramoyl-tripeptide--D-alanyl-D-alanine ligase: murF.
- UDP-N-acetylmuramoyl-L-alanyl-D-glutamyl-6-carboxy-L-lysyl-D-alanyl-D-alanine + di-trans,poly-cis-Undecaprenyl phosphate => Undecaprenyl-diphospho-N-acetylmuramoyl-L-alanyl-D-glutamyl-meso-2,6-diaminopimeloyl-D-alanyl-D-alanine. UDP-N-acetylmuramoyl-L-alanyl-D-glutamyl-6-carboxy-L-lysyl-D-alanyl-D-alanine + di-trans,poly-cis-Undecaprenyl phosphate <=> UMP + Undecaprenyl-diphospho-N-acetylmuramoyl-L-alanyl-D-glutamyl-meso-2,6-diaminopimeloyl-D-alanyl-D-alanine (R05630, EC 2.7.8.13). Catalysed by phospho-N-acetylmuramoyl-pentapeptide-transferase: mraY.
- Undecaprenyl-diphospho-N-acetylmuramoyl-L-alanyl-D-glutamyl-meso-2,6-diaminopimeloyl-D-alanyl-D-alanine => Undecaprenyl-diphospho-N-acetylmuramoyl-(N-acetylglucosamine)-L-alanyl-D-glutamyl-meso-2,6-diaminopimeloyl-D-alanyl-D-alanine. Undecaprenyl-diphospho-N-acetylmuramoyl-L-alanyl-D-glutamyl-meso-2,6-diaminopimeloyl-D-alanyl-D-alanine + UDP-N-acetyl-alpha-D-glucosamine <=> Undecaprenyl-diphospho-N-acetylmuramoyl-(N-acetylglucosamine)-L-alanyl-D-glutamyl-meso-2,6-diaminopimeloyl-D-alanyl-D-alanine + UDP (R05032, EC 2.4.1.227). Catalysed by UDP-N-acetylglucosamine--N-acetylmuramyl-(pentapeptide) pyrophosphoryl-undecaprenol N-acetylglucosamine transferase: murG.
- UDP-N-acetyl-3-(1-carboxyvinyl)-D-glucosamine => UDP-N-acetylmuramate. UDP-N-acetylmuramate + NADP+ <=> UDP-N-acetyl-3-(1-carboxyvinyl)-D-glucosamine + NADPH + H+ (R03192, EC 1.3.1.98). Catalysed by UDP-N-acetylmuramate dehydrogenase: LDH80_16900.
- D-Alanine <=> D-Alanyl-D-alanine. ATP + 2 D-Alanine <=> ADP + Orthophosphate + D-Alanyl-D-alanine (R01150, EC 6.3.2.4). Catalysed by D-alanine-D-alanine ligase: LDH80_12425.
- trans,trans-Farnesyl diphosphate => di-trans,poly-cis-Undecaprenyl diphosphate. trans,trans-Farnesyl diphosphate + 8 Isopentenyl diphosphate <=> di-trans,poly-cis-Undecaprenyl diphosphate + 8 Diphosphate (R06447, EC 2.5.1.31). Catalysed by undecaprenyl diphosphate synthase: LDH80_26720.
- di-trans,poly-cis-Undecaprenyl diphosphate => di-trans,poly-cis-Undecaprenyl phosphate. di-trans,poly-cis-Undecaprenyl diphosphate + H2O <=> di-trans,poly-cis-Undecaprenyl phosphate + Orthophosphate (R05627, EC 3.6.1.27). Catalysed by undecaprenyl-diphosphatase: LDH80_33035; undecaprenyl-diphosphatase: LDH80_18950.

Other genes on the map:
- LDH80_14980: penicillin-binding protein [K05366; EC 2.4.99.28, 3.4.16.4]
- mrdA (LDH80_26255): penicillin-binding protein 2 [K05515; EC 3.4.16.4]
- LDH80_28805: penicillin-binding protein 2 [K03587; EC 3.4.16.4]
- LDH80_20480: penicillin-binding protein 2 [K05364]
- LDH80_13565: penicillin-binding protein 2 [K05364]
- LDH80_29890: penicillin-binding protein 2 [K05364]
- LDH80_15985: D-alanyl-D-alanine carboxypeptidase [K07258; EC 3.4.16.4]
- LDH80_23175: D-alanyl-D-alanine carboxypeptidase [K07258; EC 3.4.16.4]
- LDH80_00195: serine hydrolase [K07258; EC 3.4.16.4]
- LDH80_03750: D-alanyl-D-alanine carboxypeptidase [K07258; EC 3.4.16.4]
- LDH80_06525: serine hydrolase [K07258; EC 3.4.16.4]
- LDH80_34485: D-alanyl-D-alanine carboxypeptidase [K07258; EC 3.4.16.4]
- dacB (LDH80_22250): D-alanyl-D-alanine carboxypeptidase/D-alanyl-D-alanine-endopeptidase [K07259; EC 3.4.16.4, 3.4.21.-]
